Glutathione biosynthesis in Buttiauxella noackiae ATCC 51607

Class: Sulfur metabolism. Proteins placed by automatic annotation (unreviewed entries).

Sub-pathway: glutathione from L-cysteine and L-glutamate
Step 1 of 2: glutamate--cysteine ligase (EC 6.3.2.2). Genes: gshA (M979_2580, A0A1B7HLU2)
  L-cysteine + L-glutamate + ATP = gamma-L-glutamyl-L-cysteine + ADP + phosphate + H(+) [RHEA:13285]
Step 2 of 2: glutathione synthase (EC 6.3.2.3). Genes: gshB (M979_2807, A0A1B7HKY8)
  gamma-L-glutamyl-L-cysteine + glycine + ATP = glutathione + ADP + phosphate + H(+) [RHEA:13557]
